7,8-dihydroneopterin triphosphate biosynthesis in Adhaeribacter aerolatus

Class: Cofactor biosynthesis. Proteins placed by automatic annotation (unreviewed entries).

Sub-pathway: 7,8-dihydroneopterin triphosphate from GTP
Step 1 of 1: GTP cyclohydrolase I (EC 3.5.4.16). Genes: folE2_1 (AAE02nite_24500, A0A512AYK7), folE2_2 (AAE02nite_40830, A0A512B381)
  GTP + H2O = 7,8-dihydroneopterin 3'-triphosphate + formate + H(+) [RHEA:17473]
